# Coenzyme metabolism > molybdenum cofactor biosynthesis > precursor Z biosynthesis > cyclic pyranopterin monophosphate synthase (CNX2)

Organism: Lotus japonicus
Source: MapMan bin assignment (MapMan store resource 543)

Genes assigned to this bin (1):
- lotjagi3g1v0127600

Identifier: 7.1.1.1
Parent bin: Coenzyme metabolism > molybdenum cofactor biosynthesis > precursor Z biosynthesis
